# ABC transporters - Drosophila ananassae
KEGG pathway dan02010
Organism: Drosophila ananassae (Eukaryotes > Animals > Insects > Diptera)
Derived from the reference map by orthology, which does not show that the pathway is active here.
Class: Environmental Information Processing > Membrane transport

## Genes
- 6495108: ATP-binding cassette sub-family A member 2 [K05643]
- Eato (6497082): ATP-binding cassette sub-family A member 3 isoform X1 [K05643]
- 6504394: ATP-binding cassette sub-family A member 3 [K05643]
- Abca3 (6504517): ATP-binding cassette sub-family A member 3 isoform X2 [K05643]
- 6507739: ATP-binding cassette sub-family A member 3 isoform X4 [K05643]
- 6503592: mitochondrial potassium channel ATP-binding subunit [K05655]
- 6504138: ATP-binding cassette sub-family B member 10, mitochondrial [K05657]
- Mdr65 (6493772): multidrug resistance protein homolog 65 [K05658; EC 7.6.2.2]
- 6493773: multidrug resistance protein homolog 65 [K05658; EC 7.6.2.2]
- Mdr49 (6494852): multidrug resistance protein homolog 49 [K05658; EC 7.6.2.2]
- Mdr50 (6496327): ATP-dependent translocase ABCB1 [K05658; EC 7.6.2.2]
- Hmt-1 (6499269): ATP-binding cassette sub-family B member 6, mitochondrial [K05661]
- ABCB7 (6493297): ATP-binding cassette sub-family B member 7, mitochondrial isoform X2 [K05662]
- MRP (6497037): multidrug resistance-associated protein 1 isoform X15 [K05665; EC 7.6.2.3]
- 6497508: probable multidrug resistance-associated protein lethal(2)03659 [K05673]
- 6497510: probable multidrug resistance-associated protein lethal(2)03659 [K05673]
- Mrp5 (6500139): probable multidrug resistance-associated protein lethal(2)03659 [K05673]
- Mrp4 (6501153): probable multidrug resistance-associated protein lethal(2)03659 [K05673]
- 6506852: probable multidrug resistance-associated protein lethal(2)03659 [K05673]
- 6497455: multidrug resistance-associated protein 7 [K05674]
- ABCD (6506044): ATP-binding cassette sub-family D member [K05676; EC 7.6.2.4]
- Pmp70 (6502931): ATP-binding cassette sub-family D member 3 [K05677; EC 7.6.2.4]
- 6496722: ATP-binding cassette sub-family G member 1 [K05679]
- 6496836: ATP-binding cassette sub-family G member 1 [K05679]
- Atet (6497835): ATP-binding cassette sub-family G member 4 isoform X2 [K05679]
- 6497860: ATP-binding cassette sub-family G member 1 [K05679]
- 6497861: ATP-binding cassette sub-family G member 4 [K05679]
- 6498495: ATP-binding cassette sub-family G member 1 [K05679]
- 6507903: ATP-binding cassette sub-family G member 1 [K05679]
- 6496975: ATP-binding cassette sub-family G member 4 [K05680]
- 6498496: ATP-binding cassette sub-family G member 4 isoform X1 [K05680]
- E23 (6498493): ABC transporter G family member 21 isoform X1 [K05681]
- 6499107: ATP-binding cassette sub-family G member 5 [K05683]
- 6501451: ATP-binding cassette sub-family G member 8 [K05684]
